Thymidylate biosynthesis in Kosmotoga olearia TBF 19.5.1

Genome GCF_000023325.1 (Thermotogota); 3 of 7 orthologous groups present.

- NrdD, Anaerobic ribonucleoside-triphosphate reductase (COG1328; EC 1.1.98.6): KOLE_RS02695 (WP_012745034.1, 717 aa)
  a ribonucleoside 5'-triphosphate + formate + H(+) = a 2'-deoxyribonucleoside 5'-triphosphate + CO2 + H2O
- ThyX, Thymidylate synthase, FAD-dependent (COG1351; EC 2.1.1.148): KOLE_RS00145 (WP_012744545.1, 230 aa)
  dUMP + (6R)-5,10-methylene-5,6,7,8-tetrahydrofolate + NADPH + H(+) = dTMP + (6S)-5,6,7,8-tetrahydrofolate + NADP(+)
- Tmk, Thymidylate kinase (COG0125; EC 2.7.4.9): KOLE_RS10305 (WP_015869359.1, 208 aa)
  dTMP + ATP = dTDP + ADP
Not found in this genome: Dcd (COG0717), Dut (COG0756), Dut2 (COG4508), ThyA (COG0207)
